Protein homeostasis > ubiquitin-proteasome system > ubiquitin-fold protein deconjugation > ubiquitin deconjugation > UBP deubiquitinase activities > deubiquitinase (UBP12-13)
Acer truncatum, MapMan bin assignment (PLAZA 5.0)

Identifier: 19.2.3.1.1.5
Parent bin: Protein homeostasis > ubiquitin-proteasome system > ubiquitin-fold protein deconjugation > ubiquitin deconjugation > UBP deubiquitinase activities

Genes assigned to this bin (4):
Atru.chr12.1146, Atru.chr3.3045, Atru.chr3.3054, Atru.chr8.1250
